One subsystem of Aliivibrio_sp__A10_bc56__testmultiplegenomes_RAST_fbamodel_SEED_model (TheMEMOLab/SalmonMicrobialGenomeAtlas_SMGA), a genome-scale metabolic model of Aliivibrio sp.: 77 reactions and 69 genes.
The model file names no subsystems; reactions are grouped by the subsystem or pathway that their identifiers have in BiGG, VMH, KEGG or MetaCyc, so a group may be only a fragment of its pathway.

1. ATP:AMP phosphotransferase, EC 2.7.4.3
   ATP + AMP + H+ ⇌ 2 ADP  (cytosol_0)
   Genes: Aliivibrio_sp._A10_bc56__testmultiplegenomes.RAST.CDS.1869

2. ATP:sulfate adenylyltransferase, EC 2.7.7.4
   ATP + Sulfate ⇌ PPi + APS  (cytosol_0)
   Genes: Aliivibrio_sp._A10_bc56__testmultiplegenomes.RAST.CDS.1404 or Aliivibrio_sp._A10_bc56__testmultiplegenomes.RAST.CDS.1405

3. ATP:adenylylsulfate 3'-phosphotransferase, EC 2.7.1.25
   ATP + APS → ADP + 3-phosphoadenylylsulfate + H+  (cytosol_0)
   Genes: Aliivibrio_sp._A10_bc56__testmultiplegenomes.RAST.CDS.1407

4. XTP pyrophosphohydrolase, EC 3.6.1.-, 3.6.1.19, 3.6.1.66
   H2O + XTP → PPi + 2 H+ + XMP  (cytosol_0)
   Genes: Aliivibrio_sp._A10_bc56__testmultiplegenomes.RAST.CDS.630

5. Xanthosine-5'-phosphate:L-glutamine amido-ligase (AMP-forming), EC 6.3.5.2
   H2O + ATP + L-Glutamine + XMP → PPi + AMP + L-Glutamate + 3 H+ + GMP  (cytosol_0)
   Genes: Aliivibrio_sp._A10_bc56__testmultiplegenomes.RAST.CDS.1698 or Aliivibrio_sp._A10_bc56__testmultiplegenomes.RAST.CDS.1698

6. inosine 5 phosphate NADP plus oxidoreductase aminating, EC 1.6.6.8, 1.7.1.7
   NADPH + 2 H+ + GMP → NADP + NH3 + IMP  (cytosol_0)
   Genes: Aliivibrio_sp._A10_bc56__testmultiplegenomes.RAST.CDS.3599 or Aliivibrio_sp._A10_bc56__testmultiplegenomes.RAST.CDS.3557

7. IMP:L-aspartate ligase (GDP-forming), EC 6.3.4.4
   GTP + L-Aspartate + IMP → Phosphate + GDP + 2 H+ + Adenylosuccinate  (cytosol_0)
   Genes: Aliivibrio_sp._A10_bc56__testmultiplegenomes.RAST.CDS.812 or Aliivibrio_sp._A10_bc56__testmultiplegenomes.RAST.CDS.2156

8. N6 1 2 dicarboxyethylAMP AMP lyase fumarate forming, EC 4.3.2.2
   Adenylosuccinate ⇌ AMP + Fumarate  (cytosol_0)
   Genes: Aliivibrio_sp._A10_bc56__testmultiplegenomes.RAST.CDS.275 or Aliivibrio_sp._A10_bc56__testmultiplegenomes.RAST.CDS.275

9. 1 5 Phosphoribosyl 5 amino 4 N succinocarboxamide imidazole AMP lyase, EC 4.3.2.2
   SAICAR ⇌ H+ + Fumarate + AICAR  (cytosol_0)
   Genes: Aliivibrio_sp._A10_bc56__testmultiplegenomes.RAST.CDS.275

10. 1 5 Phosphoribosyl 5 amino 4 imidazolecarboxamide pyrophosphate phosphoribosyltransferase, EC 2.4.2.7
   PPi + H+ + AICAR ⇌ PRPP + 5-Amino-4-imidazolecarboxyamide  (cytosol_0)
   Genes: Aliivibrio_sp._A10_bc56__testmultiplegenomes.RAST.CDS.177

11. IMP diphosphate phospho D ribosyltransferase, EC 2.4.2.8
   PRPP + HYXN → PPi + H+ + IMP  (cytosol_0)
   Genes: Aliivibrio_sp._A10_bc56__testmultiplegenomes.RAST.CDS.4092 or Aliivibrio_sp._A10_bc56__testmultiplegenomes.RAST.CDS.1473

12. Inosine 5'-monophosphate phosphohydrolase, EC 3.1.3.5, 3.1.3.99
   H2O + IMP → Phosphate + Inosine  (cytosol_0)
   Genes: Aliivibrio_sp._A10_bc56__testmultiplegenomes.RAST.CDS.541 or (Aliivibrio_sp._A10_bc56__testmultiplegenomes.RAST.CDS.3089 or Aliivibrio_sp._A10_bc56__testmultiplegenomes.RAST.CDS.2588 or Aliivibrio_sp._A10_bc56__testmultiplegenomes.RAST.CDS.2680 or Aliivibrio_sp._A10_bc56__testmultiplegenomes.RAST.CDS.1858) or (Aliivibrio_sp._A10_bc56__testmultiplegenomes.RAST.CDS.541 or Aliivibrio_sp._A10_bc56__testmultiplegenomes.RAST.CDS.1123)

13. inosine phosphate alpha D ribosyltransferase, EC 2.4.2.1, 2.4.2.15
   Phosphate + Inosine ⇌ HYXN + Ribose 1-phosphate  (cytosol_0)
   Genes: Aliivibrio_sp._A10_bc56__testmultiplegenomes.RAST.CDS.3096 or Aliivibrio_sp._A10_bc56__testmultiplegenomes.RAST.CDS.1570

14. Deoxyinosine:orthophosphate ribosyltransferase, EC 2.4.2.1, 2.4.2.4
   Phosphate + Deoxyinosine ⇌ HYXN + deoxyribose-1-phosphate  (cytosol_0)
   Genes: Aliivibrio_sp._A10_bc56__testmultiplegenomes.RAST.CDS.1570 or Aliivibrio_sp._A10_bc56__testmultiplegenomes.RAST.CDS.3096

15. Deoxyadenosine:orthophosphate ribosyltransferase, EC 2.4.2.1
   Phosphate + Deoxyadenosine ⇌ Adenine + deoxyribose-1-phosphate  (cytosol_0)
   Genes: Aliivibrio_sp._A10_bc56__testmultiplegenomes.RAST.CDS.1570 or Aliivibrio_sp._A10_bc56__testmultiplegenomes.RAST.CDS.3096

16. AMP diphosphate phospho D ribosyltransferase, EC 2.4.2.7, 2.4.2.8
   PRPP + Adenine → PPi + AMP + H+  (cytosol_0)
   Genes: Aliivibrio_sp._A10_bc56__testmultiplegenomes.RAST.CDS.177

17. Adenosine phosphate alpha D ribosyltransferase, EC 2.4.2.1
   Phosphate + Adenosine ⇌ Adenine + Ribose 1-phosphate  (cytosol_0)
   Genes: Aliivibrio_sp._A10_bc56__testmultiplegenomes.RAST.CDS.1570 or Aliivibrio_sp._A10_bc56__testmultiplegenomes.RAST.CDS.3096

18. guanosine phosphate alpha D ribosyltransferase, EC 2.4.2.1, 2.4.2.15
   Phosphate + Guanosine ⇌ Guanine + Ribose 1-phosphate  (cytosol_0)
   Genes: Aliivibrio_sp._A10_bc56__testmultiplegenomes.RAST.CDS.3096 or Aliivibrio_sp._A10_bc56__testmultiplegenomes.RAST.CDS.1570

19. GMP diphosphate 5 phospho alpha D ribosyltransferase, EC 2.4.2.22, 2.4.2.7, 2.4.2.8
   PRPP + Guanine → PPi + H+ + GMP  (cytosol_0)
   Genes: (Aliivibrio_sp._A10_bc56__testmultiplegenomes.RAST.CDS.1473 or Aliivibrio_sp._A10_bc56__testmultiplegenomes.RAST.CDS.4092) or Aliivibrio_sp._A10_bc56__testmultiplegenomes.RAST.CDS.1818

20. Guanosine 5'-monophosphate phosphohydrolase, EC 3.1.3.5
   H2O + GMP → Phosphate + Guanosine  (cytosol_0)
   Genes: Aliivibrio_sp._A10_bc56__testmultiplegenomes.RAST.CDS.541 or (Aliivibrio_sp._A10_bc56__testmultiplegenomes.RAST.CDS.3089 or Aliivibrio_sp._A10_bc56__testmultiplegenomes.RAST.CDS.1858 or Aliivibrio_sp._A10_bc56__testmultiplegenomes.RAST.CDS.2680 or Aliivibrio_sp._A10_bc56__testmultiplegenomes.RAST.CDS.2588) or (Aliivibrio_sp._A10_bc56__testmultiplegenomes.RAST.CDS.1123 or Aliivibrio_sp._A10_bc56__testmultiplegenomes.RAST.CDS.541)

21. ATP guanosine 5 phosphotransferase, EC 2.7.1.73
   ATP + Guanosine → ADP + H+ + GMP  (cytosol_0)
   Genes: Aliivibrio_sp._A10_bc56__testmultiplegenomes.RAST.CDS.3600 or Aliivibrio_sp._A10_bc56__testmultiplegenomes.RAST.CDS.1997

22. ATP GMP phosphotransferase, EC 2.7.4.8
   ATP + H+ + GMP ⇌ ADP + GDP  (cytosol_0)
   Genes: Aliivibrio_sp._A10_bc56__testmultiplegenomes.RAST.CDS.1170

23. Deoxyguanosine:orthophosphate ribosyltransferase, EC 2.4.2.1, 2.4.2.4
   Phosphate + Deoxyguanosine ⇌ Guanine + deoxyribose-1-phosphate  (cytosol_0)
   Genes: Aliivibrio_sp._A10_bc56__testmultiplegenomes.RAST.CDS.3096 or Aliivibrio_sp._A10_bc56__testmultiplegenomes.RAST.CDS.1570

24. Xanthosine:orthophosphate ribosyltransferase, EC 2.4.2.-, 2.4.2.1
   Phosphate + Xanthosine ⇌ XAN + Ribose 1-phosphate  (cytosol_0)
   Genes: Aliivibrio_sp._A10_bc56__testmultiplegenomes.RAST.CDS.1570 or Aliivibrio_sp._A10_bc56__testmultiplegenomes.RAST.CDS.3096

25. XMP:pyrophosphate phosphoribosyltransferase, EC 2.4.2.22, 2.4.2.8
   PRPP + XAN → PPi + H+ + XMP  (cytosol_0)
   Genes: Aliivibrio_sp._A10_bc56__testmultiplegenomes.RAST.CDS.1818

26. Xanthosine 5'-phosphate phosphohydrolase, EC 3.1.3.5
   H2O + XMP → Phosphate + Xanthosine  (cytosol_0)
   Genes: Aliivibrio_sp._A10_bc56__testmultiplegenomes.RAST.CDS.541 or (Aliivibrio_sp._A10_bc56__testmultiplegenomes.RAST.CDS.3089 or Aliivibrio_sp._A10_bc56__testmultiplegenomes.RAST.CDS.2588 or Aliivibrio_sp._A10_bc56__testmultiplegenomes.RAST.CDS.2680 or Aliivibrio_sp._A10_bc56__testmultiplegenomes.RAST.CDS.1858) or (Aliivibrio_sp._A10_bc56__testmultiplegenomes.RAST.CDS.541 or Aliivibrio_sp._A10_bc56__testmultiplegenomes.RAST.CDS.1123)

27. IMP:NAD+ oxidoreductase, EC 1.1.1.205
   H2O + NAD + IMP ⇌ NADH + H+ + XMP  (cytosol_0)
   Genes: Aliivibrio_sp._A10_bc56__testmultiplegenomes.RAST.CDS.1697

28. ATP:inosine 5'-phosphotransferase, EC 2.7.1.73
   ATP + Inosine → ADP + H+ + IMP  (cytosol_0)
   Genes: Aliivibrio_sp._A10_bc56__testmultiplegenomes.RAST.CDS.3600 or Aliivibrio_sp._A10_bc56__testmultiplegenomes.RAST.CDS.1997

29. IMP 1,2-hydrolase (decyclizing), EC 2.1.2.3, 3.5.4.10
   H2O + IMP ⇌ FAICAR  (cytosol_0)
   Genes: Aliivibrio_sp._A10_bc56__testmultiplegenomes.RAST.CDS.897 or Aliivibrio_sp._A10_bc56__testmultiplegenomes.RAST.CDS.896

30. 10 Formyltetrahydrofolate 5 phosphoribosyl 5 amino 4 imidazolecarboxamide formyltransferase, EC 2.1.2.3
   10-Formyltetrahydrofolate + AICAR ⇌ Tetrahydrofolate + FAICAR  (cytosol_0)
   Genes: Aliivibrio_sp._A10_bc56__testmultiplegenomes.RAST.CDS.896 or Aliivibrio_sp._A10_bc56__testmultiplegenomes.RAST.CDS.897

31. 10 Formyltetrahydrofolate 5 phosphoribosylglycinamide formyltransferase, EC 2.1.2.2
   10-Formyltetrahydrofolate + GAR ⇌ H+ + Tetrahydrofolate + N-Formyl-GAR  (cytosol_0)
   Genes: Aliivibrio_sp._A10_bc56__testmultiplegenomes.RAST.CDS.434

32. 5 Phosphoribosylformylglycinamide L glutamine amido ligase ADP forming, EC 6.3.5.3
   H2O + ATP + L-Glutamine + N-Formyl-GAR → ADP + Phosphate + L-Glutamate + H+ + 5'-Phosphoribosylformylglycinamidine  (cytosol_0)
   Genes: Aliivibrio_sp._A10_bc56__testmultiplegenomes.RAST.CDS.1714 and Aliivibrio_sp._A10_bc56__testmultiplegenomes.RAST.CDS.1714

33. 2 Formamido N1 5 phosphoribosylacetamidine cyclo ligase ADP forming, EC 6.3.3.1
   ATP + 5'-Phosphoribosylformylglycinamidine → ADP + Phosphate + H+ + AIR  (cytosol_0)
   Genes: Aliivibrio_sp._A10_bc56__testmultiplegenomes.RAST.CDS.433

34. 5 amino 1 5 phospho D ribosylimidazole carbon dioxide ligase ADP forming, EC 6.3.4.18
   ATP + H2CO3 + AIR → ADP + Phosphate + H+ + 5-phosphoribosyl-5-carboxyaminoimidazole  (cytosol_0)
   Genes: Aliivibrio_sp._A10_bc56__testmultiplegenomes.RAST.CDS.1034

35. 5-carboxyamino-1-(5-phospho-D-ribosyl)imidazole carboxymutase, EC 5.4.99.18
   5-phosphoribosyl-5-carboxyaminoimidazole ⇌ 5'-Phosphoribosyl-4-carboxy-5-aminoimidazole  (cytosol_0)
   Genes: Aliivibrio_sp._A10_bc56__testmultiplegenomes.RAST.CDS.1033

36. 1 5 Phosphoribosyl 5 amino 4 carboxyimidazole L aspartate ligase ADP forming, EC 6.3.2.6
   ATP + L-Aspartate + 5'-Phosphoribosyl-4-carboxy-5-aminoimidazole → ADP + Phosphate + H+ + SAICAR  (cytosol_0)
   Genes: Aliivibrio_sp._A10_bc56__testmultiplegenomes.RAST.CDS.2660

37. 5 phosphoribosylamine diphosphate phospho alpha D ribosyltransferase glutamate amidating, EC 2.4.2.14
   H2O + L-Glutamine + PRPP → PPi + L-Glutamate + H+ + 5-Phosphoribosylamine  (cytosol_0)
   Genes: Aliivibrio_sp._A10_bc56__testmultiplegenomes.RAST.CDS.181

38. 5-Phospho-D-ribosylamine:glycine ligase (ADP-forming), EC 6.3.4.13
   ATP + Glycine + 5-Phosphoribosylamine → ADP + Phosphate + H+ + GAR  (cytosol_0)
   Genes: Aliivibrio_sp._A10_bc56__testmultiplegenomes.RAST.CDS.898

39. 2 Deoxyguanosine 5 triphosphate oxydized thioredoxin 2 oxidoreductase, EC 1.17.4.2
   GTP + trdrd → H2O + dGTP + trdox  (cytosol_0)
   Genes: Aliivibrio_sp._A10_bc56__testmultiplegenomes.RAST.CDS.3770

40. dGTP pyruvate 2 O phosphotransferase, EC 2.7.1.40
   Pyruvate + dGTP ⇌ Phosphoenolpyruvate + H+ + dGDP  (cytosol_0)
   Genes: Aliivibrio_sp._A10_bc56__testmultiplegenomes.RAST.CDS.3272 or Aliivibrio_sp._A10_bc56__testmultiplegenomes.RAST.CDS.748

41. dATP pyruvate 2 O phosphotransferase, EC 2.7.1.40
   Pyruvate + dATP ⇌ Phosphoenolpyruvate + H+ + dADP  (cytosol_0)
   Genes: Aliivibrio_sp._A10_bc56__testmultiplegenomes.RAST.CDS.748 or Aliivibrio_sp._A10_bc56__testmultiplegenomes.RAST.CDS.3272

42. ATP dAMP phosphotransferase, EC 2.7.4.11, 2.7.4.3
   ATP + H+ + dAMP ⇌ ADP + dADP  (cytosol_0)
   Genes: Aliivibrio_sp._A10_bc56__testmultiplegenomes.RAST.CDS.1869

43. ATP dADP phosphotransferase, EC 2.7.4.6
   ATP + dADP ⇌ ADP + dATP  (cytosol_0)
   Genes: Aliivibrio_sp._A10_bc56__testmultiplegenomes.RAST.CDS.1685

44. ATP:(d)GMP phosphotransferase, EC 2.7.4.12, 2.7.4.8
   ATP + H+ + dGMP ⇌ ADP + dGDP  (cytosol_0)
   Genes: Aliivibrio_sp._A10_bc56__testmultiplegenomes.RAST.CDS.1170

45. ATP dGDP phosphotransferase, EC 2.7.4.6
   ATP + dGDP ⇌ ADP + dGTP  (cytosol_0)
   Genes: Aliivibrio_sp._A10_bc56__testmultiplegenomes.RAST.CDS.1685

46. 2 Deoxyguanosine 5 triphosphate diphosphohydrolase, EC 3.6.1.-, 3.6.1.19
   H2O + dGTP → PPi + 2 H+ + dGMP  (cytosol_0)
   Genes: Aliivibrio_sp._A10_bc56__testmultiplegenomes.RAST.CDS.548

47. 2'-Deoxyguanosine 5'-monophosphate phosphohydrolase, EC 3.1.3.5
   H2O + dGMP → Phosphate + Deoxyguanosine  (cytosol_0)
   Genes: (Aliivibrio_sp._A10_bc56__testmultiplegenomes.RAST.CDS.1123 or Aliivibrio_sp._A10_bc56__testmultiplegenomes.RAST.CDS.541) or Aliivibrio_sp._A10_bc56__testmultiplegenomes.RAST.CDS.541 or (Aliivibrio_sp._A10_bc56__testmultiplegenomes.RAST.CDS.1858 or Aliivibrio_sp._A10_bc56__testmultiplegenomes.RAST.CDS.2680 or Aliivibrio_sp._A10_bc56__testmultiplegenomes.RAST.CDS.2588 or Aliivibrio_sp._A10_bc56__testmultiplegenomes.RAST.CDS.3089)

48. dGTP triphosphohydrolase, EC 3.1.5.1
   Triphosphate + Deoxyguanosine → dGTP + H2O  (cytosol_0)
   Genes: unknown gene

49. rxn04457
   5-Hydroxy-2-oxo-4-ureido-2,5-dihydro-1H-imidazole-5-carboxylate → CO2 + (R)-Allantoin  (cytosol_0)
   Genes: unknown gene

50. ATP GDP phosphotransferase, EC 2.7.4.6
   ATP + GDP ⇌ ADP + GTP  (cytosol_0)
   Genes: Aliivibrio_sp._A10_bc56__testmultiplegenomes.RAST.CDS.1685

51. Adenosine 5'-monophosphate phosphohydrolase, EC 3.1.3.5
   H2O + AMP → Phosphate + Adenosine  (cytosol_0)
   Genes: Aliivibrio_sp._A10_bc56__testmultiplegenomes.RAST.CDS.541 or (Aliivibrio_sp._A10_bc56__testmultiplegenomes.RAST.CDS.3089 or Aliivibrio_sp._A10_bc56__testmultiplegenomes.RAST.CDS.1858 or Aliivibrio_sp._A10_bc56__testmultiplegenomes.RAST.CDS.2588 or Aliivibrio_sp._A10_bc56__testmultiplegenomes.RAST.CDS.2680)

52. Adenosine aminohydrolase, EC 3.5.4.4
   H2O + H+ + Adenosine → NH3 + Inosine  (cytosol_0)
   Genes: Aliivibrio_sp._A10_bc56__testmultiplegenomes.RAST.CDS.1158

53. P1 P4 bis5 adenosyl tetraphosphate nucleotidebisphosphohydrolase, EC 3.6.1.41
   H2O + AppppA → 2 ADP  (cytosol_0)
   Genes: Aliivibrio_sp._A10_bc56__testmultiplegenomes.RAST.CDS.1341

54. ADPribose ribophosphohydrolase, EC 3.6.1.-, 3.6.1.13, 3.6.1.21
   H2O + ADPribose → AMP + 2 H+ + ribose-5-phosphate  (cytosol_0)
   Genes: Aliivibrio_sp._A10_bc56__testmultiplegenomes.RAST.CDS.1420

55. 2 Deoxyadenosine 5 diphosphate oxidized thioredoxin 2 oxidoreductase, EC 1.17.4.1
   ADP + trdrd → H2O + dADP + trdox  (cytosol_0)
   Genes: Aliivibrio_sp._A10_bc56__testmultiplegenomes.RAST.CDS.2293 or Aliivibrio_sp._A10_bc56__testmultiplegenomes.RAST.CDS.2294

56. GTP pyruvate 2 O phosphotransferase, EC 2.7.1.40
   Pyruvate + GTP → GDP + Phosphoenolpyruvate + H+  (cytosol_0)
   Genes: Aliivibrio_sp._A10_bc56__testmultiplegenomes.RAST.CDS.3272 or Aliivibrio_sp._A10_bc56__testmultiplegenomes.RAST.CDS.748

57. ATP GTP 3 diphosphotransferase, EC 2.7.6.5
   ATP + GTP → AMP + 2 H+ + Guanosine 5'-triphosphate,3'-diphosphate  (cytosol_0)
   Genes: Aliivibrio_sp._A10_bc56__testmultiplegenomes.RAST.CDS.550 or Aliivibrio_sp._A10_bc56__testmultiplegenomes.RAST.CDS.1168

58. Guanosine 3'-diphosphate 5'-triphosphate 5'-phosphohydrolase, EC 3.6.1.11, 3.6.1.40
   H2O + Guanosine 5'-triphosphate,3'-diphosphate → Phosphate + H+ + Guanosine 3',5'-bis(diphosphate)  (cytosol_0)
   Genes: Aliivibrio_sp._A10_bc56__testmultiplegenomes.RAST.CDS.1123

59. guanosine 3 5 bisdiphosphate 3 diphosphohydrolase, EC 3.1.7.2
   H2O + Guanosine 3',5'-bis(diphosphate) → PPi + GDP  (cytosol_0)
   Genes: Aliivibrio_sp._A10_bc56__testmultiplegenomes.RAST.CDS.1168

60. ATP diphosphate lyase cyclizing 3 5 cyclic AMP forming, EC 4.6.1.1
   ATP → PPi + H+ + cAMP  (cytosol_0)
   Genes: Aliivibrio_sp._A10_bc56__testmultiplegenomes.RAST.CDS.3355 or Aliivibrio_sp._A10_bc56__testmultiplegenomes.RAST.CDS.3475 or Aliivibrio_sp._A10_bc56__testmultiplegenomes.RAST.CDS.1135 or Aliivibrio_sp._A10_bc56__testmultiplegenomes.RAST.CDS.3311

61. Adenosine 3',5'-phosphate 5'-nucleotidohydrolase, EC 3.1.4.17, 3.1.4.53
   H2O + cAMP ⇌ AMP + H+  (cytosol_0)
   Genes: Aliivibrio_sp._A10_bc56__testmultiplegenomes.RAST.CDS.1422 or Aliivibrio_sp._A10_bc56__testmultiplegenomes.RAST.CDS.2396

62. Urea amidohydrolase, EC 3.5.1.5
   H2O + 2 H+ + Urea → CO2 + 2 NH3  (cytosol_0)
   Genes: (Aliivibrio_sp._A10_bc56__testmultiplegenomes.RAST.CDS.1733 and Aliivibrio_sp._A10_bc56__testmultiplegenomes.RAST.CDS.1739 and Aliivibrio_sp._A10_bc56__testmultiplegenomes.RAST.CDS.1734 and Aliivibrio_sp._A10_bc56__testmultiplegenomes.RAST.CDS.1735) or (Aliivibrio_sp._A10_bc56__testmultiplegenomes.RAST.CDS.1736 and Aliivibrio_sp._A10_bc56__testmultiplegenomes.RAST.CDS.1737 and Aliivibrio_sp._A10_bc56__testmultiplegenomes.RAST.CDS.1738)

63. 2',3'-Cyclic AMP 3'-nucleotidohydrolase, EC 3.1.4.16
   H2O + 2',3'-Cyclic AMP → H+ + 3'-AMP  (cytosol_0)
   Genes: Aliivibrio_sp._A10_bc56__testmultiplegenomes.RAST.CDS.2680 or Aliivibrio_sp._A10_bc56__testmultiplegenomes.RAST.CDS.1403

64. 2',3'-Cyclic GMP 3'-nucleotidohydrolase, EC 3.1.4.16
   H2O + 2',3'-Cyclic GMP → H+ + Gp  (cytosol_0)
   Genes: Aliivibrio_sp._A10_bc56__testmultiplegenomes.RAST.CDS.1403 or Aliivibrio_sp._A10_bc56__testmultiplegenomes.RAST.CDS.2680

65. GTP phosphohydrolase (vesicle-releasing), EC 3.6.1.15, 3.6.1.5, 3.6.5.1
   H2O + GTP → Phosphate + GDP + H+  (cytosol_0)
   Genes: Aliivibrio_sp._A10_bc56__testmultiplegenomes.RAST.CDS.4090 or Aliivibrio_sp._A10_bc56__testmultiplegenomes.RAST.CDS.824

66. 2'-Deoxyadenosine 5'-monophosphate phosphohydrolase, EC 3.1.3.5
   H2O + dAMP → Phosphate + Deoxyadenosine  (cytosol_0)
   Genes: (Aliivibrio_sp._A10_bc56__testmultiplegenomes.RAST.CDS.3089 or Aliivibrio_sp._A10_bc56__testmultiplegenomes.RAST.CDS.1858 or Aliivibrio_sp._A10_bc56__testmultiplegenomes.RAST.CDS.2588 or Aliivibrio_sp._A10_bc56__testmultiplegenomes.RAST.CDS.2680) or Aliivibrio_sp._A10_bc56__testmultiplegenomes.RAST.CDS.541 or (Aliivibrio_sp._A10_bc56__testmultiplegenomes.RAST.CDS.1123 or Aliivibrio_sp._A10_bc56__testmultiplegenomes.RAST.CDS.541)

67. Deoxyadenosine aminohydrolase, EC 3.5.4.4
   H2O + H+ + Deoxyadenosine → NH3 + Deoxyinosine  (cytosol_0)
   Genes: Aliivibrio_sp._A10_bc56__testmultiplegenomes.RAST.CDS.1158

68. GTP diphosphohydrolase diphosphate forming, EC 3.6.1.19, 3.6.1.8
   H2O + GTP → PPi + 2 H+ + GMP  (cytosol_0)
   Genes: Aliivibrio_sp._A10_bc56__testmultiplegenomes.RAST.CDS.548

69. 2 Deoxyguanosine 5 diphosphate oxidized thioredoxin 2 oxidoreductase, EC 1.17.4.1
   GDP + trdrd → H2O + dGDP + trdox  (cytosol_0)
   Genes: (Aliivibrio_sp._A10_bc56__testmultiplegenomes.RAST.CDS.2931 or Aliivibrio_sp._A10_bc56__testmultiplegenomes.RAST.CDS.1125) or Aliivibrio_sp._A10_bc56__testmultiplegenomes.RAST.CDS.2293 or Aliivibrio_sp._A10_bc56__testmultiplegenomes.RAST.CDS.2294

70. ATP:carbamate phosphotransferase, EC 2.7.2.2
   ATP + CO2 + NH3 ⇌ ADP + 2 H+ + Carbamoylphosphate  (cytosol_0)
   Genes: Aliivibrio_sp._A10_bc56__testmultiplegenomes.RAST.CDS.4040

71. ATP diphosphohydrolase diphosphate forming, EC 3.6.1.8
   H2O + ATP → PPi + AMP + 2 H+  (cytosol_0)
   Genes: Aliivibrio_sp._A10_bc56__testmultiplegenomes.RAST.CDS.548

72. ATP dIDP phosphotransferase, EC 2.7.4.6
   ATP + dIDP ⇌ ADP + dITP  (cytosol_0)
   Genes: Aliivibrio_sp._A10_bc56__testmultiplegenomes.RAST.CDS.1685

73. 2'-Deoxyinosine-5'-triphosphate pyrophosphohydrolase, EC 3.6.1.-, 3.6.1.19
   H2O + dITP → PPi + 2 H+ + dIMP  (cytosol_0)
   Genes: Aliivibrio_sp._A10_bc56__testmultiplegenomes.RAST.CDS.630

74. 2 Deoxyadenosine 5 triphosphate oxydized thioredoxin 2 oxidoreductase, EC 1.17.4.2
   ATP + trdrd → H2O + dATP + trdox  (cytosol_0)
   Genes: Aliivibrio_sp._A10_bc56__testmultiplegenomes.RAST.CDS.3770

75. Inosine 5'-triphosphate pyrophosphohydrolase, EC 3.6.1.-, 3.6.1.19, 3.6.1.8
   H2O + ITP → PPi + 2 H+ + IMP  (cytosol_0)
   Genes: Aliivibrio_sp._A10_bc56__testmultiplegenomes.RAST.CDS.630

76. ATP IDP phosphotransferase, EC 2.7.4.6
   ATP + IDP ⇌ ADP + ITP  (cytosol_0)
   Genes: Aliivibrio_sp._A10_bc56__testmultiplegenomes.RAST.CDS.1685

77. ITP phosphohydrolase, EC 3.6.1.-, 3.6.1.15, 3.6.1.5
   H2O + ITP → Phosphate + H+ + IDP  (cytosol_0)
   Genes: Aliivibrio_sp._A10_bc56__testmultiplegenomes.RAST.CDS.1628

Subsystem: Purine metabolism